Acarbose and validamycin biosynthesis - Bifidobacterium aquikefiricola
KEGG pathway baqk00525
Organism: Bifidobacterium aquikefiricola (Prokaryotes > Bacteria > Actinomycetota > Bifidobacterium)
Genes are placed on KEGG's reference pathway by orthology. The organism may not use every step.
Only part of this genome's gene assignments is listed here.
Class: Metabolism > Biosynthesis of other secondary metabolites

Reactions
  dTDP-glucose => dTDP-4-oxo-6-deoxy-D-glucose. dTDP-glucose <=> dTDP-4-oxo-6-deoxy-D-glucose + H2O (R06513, EC 4.2.1.46). Catalysed by dTDP-glucose 4,6-dehydratase: rfbB (QN215_08860).
